A KEGG organism pathway
Organism: Burkholderia pyrrocinia (Prokaryotes > Bacteria > Betaproteobacteria > Burkholderia)
Projected from a reference pathway through KEGG orthologs, so not all of it need apply to this organism.

Genes
ABD05_27025: D-alanyl-D-alanine dipeptidase [K08641; EC 3.4.13.22]
ABD05_08400: D-alanine--D-alanine ligase [K01921; EC 6.3.2.4]
ABD05_21040: hypothetical protein [K01921; EC 6.3.2.4]
ABD05_00095: alanine racemase [K01775; EC 5.1.1.1]
ABD05_30145: alanine racemase [K01775; EC 5.1.1.1]
ABD05_08370: UDP-N-acetylmuramoyl-tripeptide--D-alanyl-D-alanine ligase [K01929; EC 6.3.2.10]
ABD05_08375: phospho-N-acetylmuramoyl-pentapeptide-transferase [K01000; EC 2.7.8.13]
ABD05_08390: UDP-N-acetylglucosamine--N-acetylmuramyl-(pentapeptide) pyrophosphoryl-UDP N-acetylglucosamine transferase [K02563; EC 2.4.1.227]

Name of this pathway: Vancomycin resistance - Burkholderia pyrrocinia
KEGG pathway bpyr01502
Class: Human Diseases > Drug resistance: antimicrobial
